D-Glutamine and D-glutamate metabolism in unclassified Cloacibacillus (metagenomic species pangenome msp_0846)
Subsystem of Gut microbiome atlas model msp_0846, a genome-scale metabolic model of unclassified Cloacibacillus (metagenomic species pangenome msp_0846). It holds 3 reactions.
The model file names no subsystems; reactions are grouped by the subsystem or pathway that their identifiers have in BiGG, VMH, KEGG or MetaCyc, so a group may be only a fragment of its pathway.

- H2O + D-Glutamine -> NH3 + D-Glutamate in the cytosol. D-Glutamine amidohydrolase (EC 3.5.1.2, 3.5.1.35, 3.5.1.38), no gene assigned.
- ATP + D-Glutamate + UDP-N-acetylmuramoyl-L-alanine -> ADP + Phosphate + H+ + UDP-N-acetylmuramoyl-L-alanyl-D-glutamate in the cytosol. UDP-N-acetylmuramoyl-L-alanine:D-glutamate ligase(ADP-forming) (EC 6.3.2.9), no gene assigned.
- ATP + L-Alanine + UDP-MurNAc -> ADP + Phosphate + H+ + UDP-N-acetylmuramoyl-L-alanine in the cytosol. UDP-N-acetylmuramate:L-alanine ligase (ADP-forming) (EC 6.3.2.8), no gene assigned.